Inositol phosphate metabolism - Evansella cellulosilytica
KEGG pathway bco00562
Organism: Evansella cellulosilytica (Prokaryotes > Bacteria > Bacilli > Evansella)
Derived from the reference map by orthology, which does not show that the pathway is active here.
Class: Metabolism > Carbohydrate metabolism

## Reactions
- 1D-myo-Inositol 3-phosphate => myo-Inositol. 1D-myo-Inositol 3-phosphate + H2O <=> myo-Inositol + Orthophosphate (R01187, EC 3.1.3.25). Catalysed by myo-inositol-1(or 4)-monophosphatase: Bcell_2654.
- Inositol 1-phosphate => myo-Inositol. Inositol 1-phosphate + H2O <=> myo-Inositol + Orthophosphate (R01185, EC 3.1.3.25). Catalysed by myo-inositol-1(or 4)-monophosphatase: Bcell_2654.
- 2,4,6/3,5-Pentahydroxycyclohexanone <=> 3D-3,5/4-Trihydroxycyclohexane-1,2-dione. 2,4,6/3,5-Pentahydroxycyclohexanone <=> 3D-3,5/4-Trihydroxycyclohexane-1,2-dione + H2O (R02782, EC 4.2.1.44). Catalysed by inosose dehydratase: Bcell_0372.
- 3-Oxopropanoate => Acetyl-CoA. 3-Oxopropanoate + CoA + NAD+ <=> Acetyl-CoA + CO2 + NADH + H+ (R00705, EC 1.2.1.18, 1.2.1.27). Catalysed by malonate-semialdehyde dehydrogenase (acetylating) / methylmalonate-semialdehyde dehydrogenase: Bcell_1317.
- 3-Oxopropanoate => Acetyl-CoA. 3-Oxopropanoate + CoA + NADP+ <=> Acetyl-CoA + CO2 + NADPH + H+ (R00706, EC 1.2.1.18). Catalysed by malonate-semialdehyde dehydrogenase (acetylating) / methylmalonate-semialdehyde dehydrogenase: Bcell_1317.
- Glycerone phosphate => D-Glyceraldehyde 3-phosphate. D-Glyceraldehyde 3-phosphate <=> Glycerone phosphate (R01015, EC 5.3.1.1). Catalysed by triosephosphate isomerase (TIM): Bcell_3518.
- myo-Inositol 4-phosphate => myo-Inositol. myo-Inositol 4-phosphate + H2O <=> myo-Inositol + Orthophosphate (R01186, EC 3.1.3.25). Catalysed by myo-inositol-1(or 4)-monophosphatase: Bcell_2654.
- scyllo-Inositol <=> 2,4,6/3,5-Pentahydroxycyclohexanone. scyllo-Inositol + NADP+ <=> 2,4,6/3,5-Pentahydroxycyclohexanone + NADPH + H+ (R09954, EC 1.1.1.-). Catalysed by scyllo-inositol 2-dehydrogenase (NADP+): Bcell_0514.
